A KEGG organism pathway
Organism: Apteryx mantelli mantelli (North Island brown kiwi) (Eukaryotes > Animals > Birds > Palaeognathae)
Genes are placed on KEGG's reference pathway by orthology. The organism may not use every step.

Reactions:
3-Methyl-2-oxobutanoic acid => L-Valine. L-Valine + 2-Oxoglutarate <=> 3-Methyl-2-oxobutanoic acid + L-Glutamate (R01214, EC 2.6.1.42). Catalysed by branched-chain amino acid aminotransferase: BCAT1 (106488405).
(S)-3-Methyl-2-oxopentanoic acid => L-Isoleucine. L-Isoleucine + 2-Oxoglutarate <=> (S)-3-Methyl-2-oxopentanoic acid + L-Glutamate (R02199, EC 2.6.1.42). Catalysed by branched-chain amino acid aminotransferase: BCAT1.
L-Leucine <=> 4-Methyl-2-oxopentanoate. L-Leucine + 2-Oxoglutarate <=> 4-Methyl-2-oxopentanoate + L-Glutamate (R01090, EC 2.6.1.42). Catalysed by branched-chain amino acid aminotransferase: BCAT1.

The pathway described above: Valine, leucine and isoleucine biosynthesis - Apteryx mantelli mantelli (North Island brown kiwi)
KEGG pathway aam00290
Class: Metabolism > Amino acid metabolism
